Organism: Asparagus officinalis
Source: MapMan bin assignment (PLAZA 5.0)

Genes assigned to this bin (2):
- evm.TU.AsparagusV1_02.2030.V1.1
- evm.TU.AsparagusV1_08.3089.V1.1

MapMan bin: Vesicle trafficking > post-Golgi trafficking > target membrane fusion > membrane fusion complexes > Qa-type SNARE components > SYP3-group component
Identifier: 22.3.5.1.1.3
Parent bin: Vesicle trafficking > post-Golgi trafficking > target membrane fusion > membrane fusion complexes > Qa-type SNARE components
